Organism: Fragaria vesca
Source: MapMan bin assignment (PLAZA 5.0)

Genes assigned to this bin (2):
- FvH4_7g28160
- FvH4_1g22470

MapMan bin: Protein biosynthesis > ribosome biogenesis > large ribosomal subunit (LSU) > LSU processome > pre-60S ribosomal subunit nuclear assembly > assembly factor (EBP2)
Identifier: 17.1.2.2.1.5
Parent bin: Protein biosynthesis > ribosome biogenesis > large ribosomal subunit (LSU) > LSU processome > pre-60S ribosomal subunit nuclear assembly
